Gluconeogenesis in Plasmodium fragile

Class: Carbohydrate biosynthesis. Proteins placed by automatic annotation (unreviewed entries).

Member: triose-phosphate isomerase (EC 5.3.1.1). Genes: AK88_02599 (A0A0D9QL10), AK88_03274 (A0A0D9QN34)
  D-glyceraldehyde 3-phosphate = dihydroxyacetone phosphate [RHEA:18585]
Member: phosphoenolpyruvate carboxykinase (ATP) (EC 4.1.1.49). Genes: AK88_05124 (A0A0D9QDX5)
  oxaloacetate + ATP = phosphoenolpyruvate + ADP + CO2 [RHEA:18617]
